Pathway: Purine metabolism - Niabella insulamsoli
KEGG pathway nij00230
Organism: Niabella insulamsoli (Prokaryotes > Bacteria > Bacteroidota > Niabella)
Projected from a reference pathway through KEGG orthologs, so not all of it need apply to this organism.
Only part of this genome's gene assignments is listed here.
Class: Metabolism > Nucleotide metabolism

Reactions:
  5'-Phosphoribosyl-N-formylglycinamide => 2-(Formamido)-N1-(5'-phosphoribosyl)acetamidine. ATP + 5'-Phosphoribosyl-N-formylglycinamide + L-Glutamine + H2O <=> ADP + Orthophosphate + 2-(Formamido)-N1-(5'-phosphoribosyl)acetamidine + L-Glutamate (R04463, EC 6.3.5.3). Catalysed by phosphoribosylformylglycinamidine synthase subunit PurS: purS (ABDK00_011300); phosphoribosylformylglycinamidine synthase subunit PurQ / glutaminase: purQ (ABDK00_001955); phosphoribosylformylglycinamidine synthase subunit PurL: purL (ABDK00_012815).
  1-(5'-Phosphoribosyl)-5-amino-4-(N-succinocarboxamide)-imidazole <=> 1-(5'-Phosphoribosyl)-5-amino-4-imidazolecarboxamide. 1-(5'-Phosphoribosyl)-5-amino-4-(N-succinocarboxamide)-imidazole <=> Fumarate + 1-(5'-Phosphoribosyl)-5-amino-4-imidazolecarboxamide (R04559, EC 4.3.2.2). Catalysed by adenylosuccinate lyase: purB (ABDK00_015210).
  1-(5'-Phosphoribosyl)-5-amino-4-imidazolecarboxamide => 1-(5'-Phosphoribosyl)-5-formamido-4-imidazolecarboxamide. 10-Formyltetrahydrofolate + 1-(5'-Phosphoribosyl)-5-amino-4-imidazolecarboxamide <=> Tetrahydrofolate + 1-(5'-Phosphoribosyl)-5-formamido-4-imidazolecarboxamide (R04560, EC 2.1.2.3). Catalysed by phosphoribosylaminoimidazolecarboxamide formyltransferase / IMP cyclohydrolase: purH (ABDK00_015970).
  1-(5'-Phosphoribosyl)-5-formamido-4-imidazolecarboxamide <=> IMP. IMP + H2O <=> 1-(5'-Phosphoribosyl)-5-formamido-4-imidazolecarboxamide (R01127, EC 3.5.4.10). Catalysed by phosphoribosylaminoimidazolecarboxamide formyltransferase / IMP cyclohydrolase: purH.
  IMP => Inosine. IMP + H2O <=> Inosine + Orthophosphate (R01126, EC 3.1.3.5). Catalysed by 5'/3'-nucleotidase: surE (ABDK00_002975).
  AMP => Adenosine. AMP + H2O <=> Adenosine + Orthophosphate (R00183, EC 3.1.3.5). Catalysed by 5'/3'-nucleotidase: surE.
  N6-(1,2-Dicarboxyethyl)-AMP => AMP. N6-(1,2-Dicarboxyethyl)-AMP <=> Fumarate + AMP (R01083, EC 4.3.2.2). Catalysed by adenylosuccinate lyase: purB.
  Xanthosine 5'-phosphate => GMP. ATP + Xanthosine 5'-phosphate + Ammonia <=> AMP + Diphosphate + GMP (R01230, EC 6.3.5.2). Catalysed by GMP synthase (glutamine-hydrolysing): guaA (ABDK00_017345).
  Xanthosine 5'-phosphate => GMP. ATP + Xanthosine 5'-phosphate + L-Glutamine + H2O <=> AMP + Diphosphate + GMP + L-Glutamate (R01231, EC 6.3.5.2). Catalysed by GMP synthase (glutamine-hydrolysing): guaA.
  GMP => Guanosine. GMP + H2O <=> Guanosine + Orthophosphate (R01227, EC 3.1.3.5). Catalysed by 5'/3'-nucleotidase: surE.
  Adenine => Hypoxanthine. Adenine + H2O <=> Hypoxanthine + Ammonia (R01244, EC 3.5.4.2). Catalysed by adenine deaminase: ade (ABDK00_015350).
  Hypoxanthine => IMP. IMP + Diphosphate <=> Hypoxanthine + 5-Phospho-alpha-D-ribose 1-diphosphate (R01132, EC 2.4.2.8). Catalysed by hypoxanthine phosphoribosyltransferase: hpt (ABDK00_011925).
  dAMP <=> Deoxyadenosine. dAMP + H2O <=> Deoxyadenosine + Orthophosphate (R02088, EC 3.1.3.5). Catalysed by 5'/3'-nucleotidase: surE.
  Xanthine => Xanthosine 5'-phosphate. Xanthosine 5'-phosphate + Diphosphate <=> Xanthine + 5-Phospho-alpha-D-ribose 1-diphosphate (R02142, EC 2.4.2.8). Catalysed by hypoxanthine phosphoribosyltransferase: hpt.
  Xanthosine 5'-phosphate => Xanthosine. Xanthosine 5'-phosphate + H2O <=> Xanthosine + Orthophosphate (R02719, EC 3.1.3.5). Catalysed by 5'/3'-nucleotidase: surE.
  Guanine => GMP. GMP + Diphosphate <=> Guanine + 5-Phospho-alpha-D-ribose 1-diphosphate (R01229, EC 2.4.2.8). Catalysed by hypoxanthine phosphoribosyltransferase: hpt.
  dGTP => dGMP. dGTP + H2O <=> dGMP + Diphosphate (R01855, EC 3.6.1.-). Catalysed by XTP/dITP diphosphohydrolase: rdgB (ABDK00_004935).
  dGMP <=> Deoxyguanosine. dGMP + H2O <=> Deoxyguanosine + Orthophosphate (R01968, EC 3.1.3.5). Catalysed by 5'/3'-nucleotidase: surE.
  Deoxyguanosine <=> dGMP. ATP + Deoxyguanosine <=> ADP + dGMP (R01967, EC 2.7.1.113). Catalysed by deoxyguanosine kinase: ABDK00_005785.
  N6-Succino-2-amino-2'-deoxyadenylate => dZMP. N6-Succino-2-amino-2'-deoxyadenylate <=> dZMP + Fumarate (R12851, EC 4.3.2.2). Catalysed by adenylosuccinate lyase: purB.
  ITP => IMP. ITP + H2O <=> IMP + Diphosphate (R00720, EC 3.6.1.66). Catalysed by XTP/dITP diphosphohydrolase: rdgB.
  XTP => Xanthosine 5'-phosphate. XTP + H2O <=> Xanthosine 5'-phosphate + Diphosphate (R02720, EC 3.6.1.66). Catalysed by XTP/dITP diphosphohydrolase: rdgB.
  dITP => 2'-Deoxyinosine 5'-phosphate. dITP + H2O <=> 2'-Deoxyinosine 5'-phosphate + Diphosphate (R03531, EC 3.6.1.66). Catalysed by XTP/dITP diphosphohydrolase: rdgB.
  3'-AMP => Adenosine. 3'-AMP + H2O <=> Adenosine + Orthophosphate (R01562, EC 3.1.3.6). Catalysed by 5'/3'-nucleotidase: surE.
  Guanosine 3'-phosphate => Guanosine. Guanosine 3'-phosphate + H2O <=> Guanosine + Orthophosphate (R02148, EC 3.1.3.6). Catalysed by 5'/3'-nucleotidase: surE.
  Sulfate => Adenylyl sulfate. ATP + Sulfate <=> Diphosphate + Adenylyl sulfate (R00529, EC 2.7.7.4). Catalysed by sulfate adenylyltransferase subunit 2: cysD (ABDK00_016090).

Modules complete in this genome:
  De novo purine biosynthesis, PRPP + glutamine => IMP (M00048)
  Adenine ribonucleotide biosynthesis, IMP => ADP,ATP (M00049)
